Butanoate metabolism in Bacillus circulans NBRC 13626
Subsystem of EMBL GEMs Bacillus circulans NBRC 13626, a genome-scale metabolic model of Bacillus circulans NBRC 13626. It holds 4 reactions and 4 genes.
The model file names no subsystems; reactions are grouped by the subsystem or pathway that their identifiers have in BiGG, VMH, KEGG or MetaCyc, so a group may be only a fragment of its pathway.

reaction | equation | compartment | EC | gene rule | PMID
R R  butanediol dehydrogenase | NAD+ + R R 2 3 Butanediol <-> H+ + NADH + R Acetoin | cytosol | 1.1.1.4 | FOC77_RS09495 | -
Butyrate kinase | ATP + Butyrate (n-C4:0) -> ADP + Butanoyl phosphate | cytosol | 2.7.2.7 | buk | -
Phosphate butyryltransferase | Butanoyl-CoA + Phosphate <-> CoA + Butanoyl phosphate | cytosol | 2.3.1.19 | pta | -
HCO3 equilibration reaction | CO2 + H2O <-> H+ + Bicarbonate | cytosol | 4.2.1.1 | FOC77_RS19410 (can also be spontaneous) | -

Genes: FOC77_RS09495, buk, FOC77_RS19410, pta